Galactose metabolism in Neurospora crassa (strain ATCC 24698 / 74-OR23-1A / CBS 708.71 / DSM 1257 / FGSC 987)
Subsystem of Path2Models BMID000000140971, a genome-scale metabolic model of Neurospora crassa (strain ATCC 24698 / 74-OR23-1A / CBS 708.71 / DSM 1257 / FGSC 987). It holds 14 reactions and 15 genes.
The model assigns no subsystems; reactions are grouped by the KEGG pathway of their KEGG reaction, so a group may be only a fragment of its pathway. Arrows are two-way because the pipeline did not curate directions.

1. alpha-D-Glucose 1-phosphate 1,6-phosphomutase, EC 5.4.2.10, 5.4.2.2, 5.4.2.5, 5.4.2.6, 5.4.2.8
   alpha-D-glucose 6-phosphate(2-) <=> alpha-D-glucose 1-phosphate(2-)  (intracellular)
   Genes: NCU10058

2. UTP:alpha-D-glucose-1-phosphate uridylyltransferase, EC 2.7.7.9
   H(+) + diphosphate(3-) + UDP-D-glucose(2-) <=> H(+) + UTP (3-) + alpha-D-glucose 1-phosphate(2-)  (intracellular)
   Genes: NCU02797

3. UDP-glucose:alpha-D-galactose-1-phosphate uridylyltransferase, EC 2.7.7.12
   alpha-D-galactose 1-phosphate(2-) + UDP-D-glucose(2-) <=> alpha-D-glucose 1-phosphate(2-) + UDP-alpha-D-galactose  (intracellular)
   Genes: NCU04460

4. UDP-glucose 4-epimerase, EC 5.1.3.2
   UDP-D-glucose(2-) <=> UDP-alpha-D-galactose  (intracellular)
   Genes: NCU04442 or NCU05133

5. UTP:alpha-D-galactose-1-phosphate uridylyltransferase, EC 2.7.7.10
   H(+) + diphosphate(3-) + UDP-alpha-D-galactose <=> H(+) + UTP (3-) + alpha-D-galactose 1-phosphate(2-)  (intracellular)
   Genes: NCU04460

6. ATP:D-galactose 1-phosphotransferase, EC 2.7.1.6
   H(+) + alpha-D-galactose 1-phosphate(2-) + ADP <=> ATP + D-galactopyranose  (intracellular)
   Genes: NCU08687

7. D-Galactose:oxygen 6-oxidoreductase, EC 1.1.3.9
   H2O + dioxygen + D-galactopyranose <=> H(+) + D-galactonate + hydrogen peroxide  (intracellular)
   Genes: NCU09209

8. UTP:D-Tagatose 6-phosphate 1-phosphotransferase, EC 2.7.1.11
   2 H(+) + D-tagatose 1,6-bisphosphate + UDP <=> UTP (3-) + D-tagatofuranose 6-phosphate(2-)  (intracellular)
   Genes: emp-3 [NCU00629]

9. ATP:D-tagatose-6-phosphate 1-phosphotransferase, EC 2.7.1.11, 2.7.1.144, 2.7.1.145, 2.7.1.56
   H(+) + D-tagatose 1,6-bisphosphate + ADP <=> ATP + D-tagatofuranose 6-phosphate(2-)  (intracellular)
   Genes: emp-3 [NCU00629]

10. CTP:D-Tagatose 6-phosphate 1-phosphotransferase, EC 2.7.1.11
   2 H(+) + D-tagatose 1,6-bisphosphate + CDP <=> CTP(3-) + D-tagatofuranose 6-phosphate(2-)  (intracellular)
   Genes: emp-3 [NCU00629]

11. ITP:D-Tagatose 6-phosphate 1-phosphotransferase, EC 2.7.1.11
   2 H(+) + D-tagatose 1,6-bisphosphate + IDP <=> ITP(3-) + D-tagatofuranose 6-phosphate(2-)  (intracellular)
   Genes: emp-3 [NCU00629]

12. ATP:alpha-D-glucose 6-phosphotransferase, EC 2.7.1.1, 2.7.1.2
   H(+) + alpha-D-glucose 6-phosphate(2-) + ADP <=> ATP + alpha-D-glucose  (intracellular)
   Genes: NCU00575 or emp-1 [NCU02542] or NCU04728

13. alpha-D-Glucose 6-phosphate phosphohydrolase, EC 3.1.3.9
   H2O + alpha-D-glucose 6-phosphate(2-) <=> phosphate + alpha-D-glucose  (intracellular)
   Genes: NCU00575 or emp-1 [NCU02542] or NCU04728

14. sucrose glucohydrolase, EC 3.2.1.10, 3.2.1.20, 3.2.1.26, 3.2.1.48
   sucrose + H2O <=> beta-D-fructofuranose + D-glucopyranose  (intracellular)
   Genes: gla-2 [NCU02583] or gh31-3 [NCU04674] or gh13-4 [NCU06523] or gh13-5 [NCU07860]